1,6-anhydro-N-acetylmuramate degradation in Ramlibacter pinisoli

Class: Amino-sugar metabolism. Proteins placed by automatic annotation (unreviewed entries).

Member: anhydro-N-acetylmuramic acid kinase (EC 2.7.1.170). Genes: anmK (GON04_24375, A0A6N8J048)
  1,6-anhydro-N-acetyl-beta-muramate + ATP + H2O = N-acetyl-D-muramate 6-phosphate + ADP + H(+) [RHEA:24952]
